Organism: Oropetium thomaeum
Source: MapMan bin assignment (PLAZA 5.0)

Genes assigned to this bin (1):
- Ot_Chr5_g04061

MapMan bin: Solute transport > primary active transport > V-type ATPase complex > peripheral V1 subcomplex > subunit C
Identifier: 24.1.1.2.3
Parent bin: Solute transport > primary active transport > V-type ATPase complex > peripheral V1 subcomplex
